Organism: Setaria viridis
Source: MapMan bin assignment (PLAZA 5.0)

Genes assigned to this bin (1):
- LOC117851036 (O-fucosyltransferase 23)

MapMan bin: Protein modification > glycosylation > O-linked glycosylation > serine/threonine O-linked glycosylation > O-fucosyltransferase (OFT1)
Identifier: 18.1.2.2.3
Parent bin: Protein modification > glycosylation > O-linked glycosylation > serine/threonine O-linked glycosylation
